GABAergic synapse - Sarcophilus harrisii (Tasmanian devil)
KEGG pathway shr04727
Organism: Sarcophilus harrisii (Tasmanian devil) (Eukaryotes > Animals > Mammals > other Metatheria)
Derived from the reference map by orthology, which does not show that the pathway is active here.
Class: Organismal Systems > Nervous system

Gamma aminobutyric acid (GABA) is the most abundant inhibitory neurotransmitter in the mammalian central nervous system (CNS). When released in the synaptic cleft, GABA binds to three major classes of receptors: GABAA, GABAB, and GABAC receptors. GABAA and GABAC receptors are ionotropic and mediate fast GABA responses by triggering chloride channel openings, while GABAB receptors are metabotropic and mediate slower GABA responses by activating G-proteins and influencing second messenger systems. GABAA receptors, the major sites for fast inhibitory neurotransmission in the CNS, are regulated by phosphorylation mechanisms, affecting both their functional properties and their cell surface mobility and trafficking. GABA release by the presynaptic terminal is negatively regulated by GABAB autoreceptors, and is cleared from the extracellular space by GABA transporters (GATs) located either on the presynaptic terminal or neighboring glial cells.

Interactions and regulation (reference wiring, genes placed by orthology):
TRAK2 binds GABRA1 group (GABRA1, GABRA5, GABRA6, GABRA4, GABRA2, GABRA3, GABRB2, GABRB3, GABRB1, GABRD, GABRE, GABRG2, GABRG1, GABRP, GABRQ, 100915681 [GABRG]).
GABRA1 group binds PLCL1.
GABARAP/GABARAPL2/GABARAPL1 binds GABRA1 group.
GABRA1 group binds NSF.
4-Aminobutanoate activates GABBR1/GABBR2, GABRA1 group and GABRR3/GABRR1/GABRR2.
GABBR1/GABBR2 activates GNAI2 group (GNAI2, GNAI1, GNAI3, GNAO1, GNB1, GNB2, GNB3, GNB4, GNB5, GNG3, GNG4, GNG5, GNG7, GNG8, GNG10, GNG12, GNG14, GNG13, GNGT1, GNGT2, 100920799 [GNG11]).
GNAI2 group inhibits ADCY1 group (ADCY1, ADCY2, ADCY3, ADCY4, ADCY6, ADCY7, ADCY8, ADCY9) and CACNA1A/CACNA1B.
ADCY1 group activates 3',5'-Cyclic AMP.
3',5'-Cyclic AMP activates PRKACA group (PRKACA, PRKACB, 100913731 [PKA], 100929360 [PKA]).
GABRA1 group binds GPHN.
GNAI2 group activates KCNJ6.
GNAI2 group inhibits CACNA1A group (CACNA1A, CACNA1B, CACNA1D, CACNA1F, CACNA1S, 100926503 [CACNA1C]).

Genes:
100933336: sodium-coupled neutral amino acid transporter 1 [K14990]
SLC38A2 (100933075): sodium-coupled neutral amino acid transporter 2 [K14207]
GLS2 (100931861): glutaminase liver isoform, mitochondrial isoform X1 [K01425; EC 3.5.1.2]
GLS (100933392): glutaminase kidney isoform, mitochondrial isoform X1 [K01425; EC 3.5.1.2]
GAD2 (100920746): glutamate decarboxylase 2 [K01580; EC 4.1.1.15]
GAD1 (100927760): glutamate decarboxylase 1 [K01580; EC 4.1.1.15]
SLC32A1 (100925130): vesicular inhibitory amino acid transporter [K15015]
ABAT (100922618): 4-aminobutyrate aminotransferase, mitochondrial [K13524; EC 2.6.1.19, 2.6.1.22]
GABRA1 (100913827): gamma-aminobutyric acid receptor subunit alpha-1 [K05175]
GABRA5 (100916198): gamma-aminobutyric acid receptor subunit alpha-5 [K05175]
GABRA6 (100930316): gamma-aminobutyric acid receptor subunit alpha-6 isoform X1 [K05175]
GABRA4 (100933507): gamma-aminobutyric acid receptor subunit alpha-4 [K05175]
GABRA2 (100934902): gamma-aminobutyric acid receptor subunit alpha-2 [K05175]
GABRA3 (100934914): gamma-aminobutyric acid receptor subunit alpha-3 [K05175]
GABRB2 (100913374): gamma-aminobutyric acid receptor subunit beta-2 isoform X1 [K05181]
GABRB3 (100915677): gamma-aminobutyric acid receptor subunit beta-3 [K05181]
GABRB1 (100933247): gamma-aminobutyric acid receptor subunit beta-1 [K05181]
GABRG2 (100914089): gamma-aminobutyric acid receptor subunit gamma-2 isoform X1 [K05186]
100915681: gamma-aminobutyric acid receptor subunit gamma-3 isoform X1 [K05186]
GABRG1 (100935161): gamma-aminobutyric acid receptor subunit gamma-1 [K05186]
GABRD (100928553): gamma-aminobutyric acid receptor subunit delta [K05184]
GABRE (100914417): gamma-aminobutyric acid receptor subunit epsilon isoform X2 [K05185]
GABRQ (100914677): gamma-aminobutyric acid receptor subunit theta isoform X1 [K05192]
GABRP (100935187): gamma-aminobutyric acid receptor subunit pi [K05189]
100913731: cAMP-dependent protein kinase catalytic subunit alpha-like [K04345; EC 2.7.11.11]
PRKACA (100915481): cAMP-dependent protein kinase catalytic subunit alpha [K04345; EC 2.7.11.11]
100929360: cAMP-dependent protein kinase catalytic subunit alpha [K04345; EC 2.7.11.11]
PRKACB (100934183): cAMP-dependent protein kinase catalytic subunit beta isoform X2 [K04345; EC 2.7.11.11]
SRC (100926529): proto-oncogene tyrosine-protein kinase Src isoform X3 [K05704; EC 2.7.10.2]
PRKCA (100913337): protein kinase C alpha type [K02677; EC 2.7.11.13]
PRKCB (100924022): protein kinase C beta type isoform X1 [K19662; EC 2.7.11.13]
PRKCG (100935225): protein kinase C gamma type [K19663; EC 2.7.11.13]
GABARAP (100930358): gamma-aminobutyric acid receptor-associated protein isoform X1 [K08341]
GABARAPL2 (100931278): gamma-aminobutyric acid receptor-associated protein-like 2 [K08341]
GABARAPL1 (100931419): gamma-aminobutyric acid receptor-associated protein-like 1 [K08341]
NSF (100919423): vesicle-fusing ATPase [K06027; EC 3.6.4.6]
TRAK2 (100921688): trafficking kinesin-binding protein 2 [K15374]
PLCL1 (100918455): inactive phospholipase C-like protein 1 [K15375]
GPHN (100922337): gephyrin isoform X1 [K15376; EC 2.10.1.1, 2.7.7.75]
SLC12A5 (100934829): solute carrier family 12 member 5 isoform X1 [K23967]
GABRR3 (100914296): gamma-aminobutyric acid receptor subunit rho-3 isoform X1 [K05190]
GABRR1 (100919428): gamma-aminobutyric acid receptor subunit rho-1 [K05190]
GABRR2 (100919865): gamma-aminobutyric acid receptor subunit rho-2 isoform X2 [K05190]
CACNA1A (100925240): voltage-dependent P/Q-type calcium channel subunit alpha-1A isoform X1 [K04344]
CACNA1B (100933192): voltage-dependent N-type calcium channel subunit alpha-1B isoform X1 [K04849]
100926503: voltage-dependent L-type calcium channel subunit alpha-1C isoform X1 [K04850]
CACNA1D (100919750): voltage-dependent L-type calcium channel subunit alpha-1D isoform X1 [K04851]
CACNA1F (100927554): voltage-dependent L-type calcium channel subunit alpha-1F [K04853]
CACNA1S (100917433): voltage-dependent L-type calcium channel subunit alpha-1S [K04857]
GABBR1 (100914912): gamma-aminobutyric acid type B receptor subunit 1 isoform X1 [K04615]
GABBR2 (100915569): gamma-aminobutyric acid type B receptor subunit 2 [K04615]
GNAI2 (100914706): guanine nucleotide-binding protein G(i) subunit alpha-2 [K04630]
GNAI1 (100916740): guanine nucleotide-binding protein G(i) subunit alpha-1 isoform X1 [K04630]
GNAI3 (100928725): guanine nucleotide-binding protein G(i) subunit alpha [K04630]
GNAO1 (100914773): guanine nucleotide-binding protein G(o) subunit alpha isoform X1 [K04534]
GNB1 (100930507): guanine nucleotide-binding protein G(I)/G(S)/G(T) subunit beta-1 [K04536]
GNB2 (100917513): guanine nucleotide-binding protein G(I)/G(S)/G(T) subunit beta-2 [K04537]
GNB3 (100914745): guanine nucleotide-binding protein G(I)/G(S)/G(T) subunit beta-3 [K07825]
GNB4 (100932612): guanine nucleotide-binding protein subunit beta-4 [K04538]
GNB5 (100931703): guanine nucleotide-binding protein subunit beta-5 isoform X1 [K04539]
GNG3 (116419987): guanine nucleotide-binding protein G(I)/G(S)/G(O) subunit gamma-3 [K04540]
GNG4 (100917856): guanine nucleotide-binding protein G(I)/G(S)/G(O) subunit gamma-4 [K04541]
GNG5 (100933735): guanine nucleotide-binding protein G(I)/G(S)/G(O) subunit gamma-5 [K04542]
GNG7 (100920700): guanine nucleotide-binding protein G(I)/G(S)/G(O) subunit gamma-7 [K04543]
GNG8 (100934873): guanine nucleotide-binding protein G(I)/G(S)/G(O) subunit gamma-8 [K04544]
GNG10 (116419978): guanine nucleotide-binding protein G(I)/G(S)/G(O) subunit gamma-10 [K04545]
100920799: guanine nucleotide-binding protein G(I)/G(S)/G(O) subunit gamma-11 isoform X2 [K04546]
GNG12 (100914479): guanine nucleotide-binding protein G(I)/G(S)/G(O) subunit gamma-12 [K04347]
GNG14 (100920266): putative guanine nucleotide-binding protein G(I)/G(S)/G(O) subunit gamma-14 [K04347]
GNG13 (100927581): guanine nucleotide-binding protein G(I)/G(S)/G(O) subunit gamma-13 [K04547]
GNGT1 (100920537): guanine nucleotide-binding protein G(T) subunit gamma-T1 [K04548]
GNGT2 (100915783): guanine nucleotide-binding protein G(I)/G(S)/G(O) subunit gamma-T2 [K04549]
ADCY1 (100922193): adenylate cyclase type 1 [K08041; EC 4.6.1.1]
ADCY2 (100922434): adenylate cyclase type 2 [K08042; EC 4.6.1.1]
ADCY3 (100925657): adenylate cyclase type 3 [K08043; EC 4.6.1.1]
ADCY4 (100920243): adenylate cyclase type 4 isoform X1 [K08044; EC 4.6.1.1]
ADCY6 (100932634): adenylate cyclase type 6 isoform X1 [K08046; EC 4.6.1.1]
ADCY7 (100929278): adenylate cyclase type 7 isoform X3 [K08047; EC 4.6.1.1]
ADCY8 (100923926): adenylate cyclase type 8 isoform X1 [K08048; EC 4.6.1.1]
ADCY9 (100926025): adenylate cyclase type 9 isoform X2 [K08049; EC 4.6.1.1]
KCNJ6 (100926988): G protein-activated inward rectifier potassium channel 2 [K05000]
SLC6A1 (100926814): sodium- and chloride-dependent GABA transporter 1 [K05034]
SLC6A13 (100921451): sodium- and chloride-dependent GABA transporter 2 [K05046]
SLC6A11 (111719448): sodium- and chloride-dependent GABA transporter 3 [K05044]
SLC6A12 (100917782): sodium- and chloride-dependent betaine transporter [K05045]
GLUL (100930718): glutamine synthetase [K01915; EC 6.3.1.2]
SLC38A3 (100914446): sodium-coupled neutral amino acid transporter 3 [K13576]
SLC38A5 (100933961): LOW QUALITY PROTEIN: sodium-coupled neutral amino acid transporter 5 [K14992]
